# Protein modification > ADP-ribosylation > protein ADP-ribosyltransferase (PARP)

Organism: Medicago truncatula
Source: MapMan bin assignment (PLAZA 5.0)

Genes assigned to this bin (4):
Medtr4g053530 Medtr1g088375 Medtr7g096520 Medtr1g088400

Identifier: 18.5.1
Parent bin: Protein modification > ADP-ribosylation
